Carbohydrate-active enzymes of one genome, by CAZy family (locus or protein name [GenBank protein]).
Glycoside Hydrolases (GH) in 47 proteins; GlycosylTransferases (GT) in 79 proteins; Carbohydrate Esterases (CE) in 3 proteins; Carbohydrate-Binding Modules (CBM) in 8 proteins

GH2 (1): Maq22A_1p38230 (LacZ) [BAQ49807.1]
GH3 (1): Maq22A_c09350 (BglX) [BAQ45164.1]
GH5 (1): Maq22A_1p38150 (BglC) [BAQ49793.1]
GH8 (2): Maq22A_2p41770 [BAQ50112.1]; Maq22A_2p42730 (CelA) (fragment) [BAR47365.1]
GH13 (4): Maq22A_c11120 (AmyA) [BAQ45489.1]; Maq22A_1p37225 (AmyA) [BAQ49631.1]; Maq22A_c04005 (AmyA) [BAQ44229.1]; Maq22A_1p38295 (fragment) [BAR47287.1]
GH13+GH13 (1): Maq22A_c04000 (AmyA) [BAQ44228.1]
GH15 (3): Maq22A_c16185 (Sga1) [BAQ46375.1]; Maq22A_c03205 (Sga1) [BAQ44089.1]; Maq22A_c17170 (Sga1) [BAQ46553.1]
GH16 (2): Maq22A_c27250 (Skn1) [BAQ48291.1]; Maq22A_c27295 (Skn1) [BAQ48295.1]
GH23 (8): Maq22A_c08885 [BAQ45081.1]; Maq22A_c03405 [BAQ44124.1]; Maq22A_1p35690 (MltE) [BAQ49364.1]; Maq22A_c05060 [BAQ44403.1]; Maq22A_c04330 (MltE) [BAQ44289.1]; Maq22A_c19780 (MltE) [BAQ47012.1]; Maq22A_1p30400 [BAQ48437.1]; Maq22A_1p36545 (NlpD) [BAQ49512.1]
GH25 (1): Maq22A_c09235 (AcM) [BAQ45144.1]
GH33 (1): Maq22A_1p33445 [BAQ48983.1]
GH77+GH13 (1): Maq22A_c03990 (TreY) [BAQ44227.1]
GH102 (1): Maq22A_c00850 (MltA) [BAQ43676.1]
GH103 (4): Maq22A_c06130 (MltB) [BAQ44585.1]; Maq22A_c19560 (MltB) [BAQ46975.1]; Maq22A_1p31990 (MltB) [BAQ48721.1]; Maq22A_c08800 (MltB) [BAQ45065.1]
GH108 (3): Maq22A_1p36605 (ZliS) [BAQ49521.1]; Maq22A_3p50115 (ZliS) (fragment) [BAQ50276.1]; Maq22A_c25285 (ZliS) [BAQ47957.1]
GH176 (1): Maq22A_c22285 (Gdb1) [BAQ47441.1]
GH186 (3): Maq22A_1p37235 (MdoG) [BAQ49633.1]; Maq22A_c08840 (MdoG) [BAQ45072.1]; Maq22A_1p37495 (MdoG) [BAQ49680.1]
GHnc (4): Maq22A_c08505 (MltE) [BAQ45009.1]; Maq22A_c05945 [BAQ44552.1]; Maq22A_c20870 (MltE) [BAQ47211.1]; Maq22A_3p50175 [BAQ50286.1]
GT1 (2): Maq22A_c23950 [BAQ47729.1]; Maq22A_c23930 [BAQ47726.1]
GT2 (24): Maq22A_c27405 (WcaA) [BAQ48313.1]; Maq22A_c11940 [BAQ45637.1]; Maq22A_c20650 (MdoH) [BAQ47169.1]; Maq22A_c15965 (WcaA) [BAQ46333.1]; Maq22A_2p40590 (WcaA) [BAQ49911.1]; Maq22A_1p33935 (WcaA) [BAQ49072.1]; Maq22A_c27260 (WcaA) [BAQ48292.1]; Maq22A_c23485 (WcaA) [BAQ47650.1]; Maq22A_c01115 (MdoH) [BAQ43726.1]; Maq22A_1p38120 [BAQ49789.1]; Maq22A_1p35165 (WcaA) [BAQ49279.1]; Maq22A_c27400 (WcaA) [BAQ48312.1]; Maq22A_c11935 [BAQ45636.1]; Maq22A_1p33030 (WcaA) [BAQ48905.1]; Maq22A_c17855 (WcaA) [BAQ46676.1]; Maq22A_1p32260 (WcaA) [BAQ48771.1]; Maq22A_1p34395 (WcaA) [BAQ49150.1]; Maq22A_c06965 (WcaA) [BAQ44732.1]; Maq22A_c07335 [BAQ44801.1]; Maq22A_c08845 (MdoH) [BAQ45073.1]; Maq22A_2p41720 [BAQ50105.1]; Maq22A_c13840 (WcaA) [BAQ45967.1]; Maq22A_c03310 [BAQ44107.1]; Maq22A_c27975 (WcaA) [BAR47101.1]
GT2+GT4 (2): Maq22A_c00275 (fragment) [BAQ43569.1]; Maq22A_1p32500 (WcaA) [BAQ48809.1]
GT2+GTnc (1): Maq22A_c20765 [BAQ47190.1]
GT4 (23): Maq22A_2p42095 (RfaG) (fragment) [BAQ50165.1]; Maq22A_c01100 (RfaG) [BAQ43724.1]; Maq22A_c15280 (RfaG) [BAQ46214.1]; Maq22A_c07045 [BAQ44745.1]; Maq22A_1p38155 (RfaG) [BAQ49794.1]; Maq22A_1p37855 (RfaG) [BAQ49743.1]; Maq22A_1p31520 (RfaG) [BAQ48637.1]; Maq22A_c06020 (RfaG) [BAQ44564.1]; Maq22A_1p31500 (RfaG) [BAQ48633.1]; Maq22A_c23940 (RfaG) (fragment) [BAQ47727.1]; Maq22A_c22290 (RfaG) [BAQ47442.1]; Maq22A_c09225 (RfaG) [BAQ45142.1]; Maq22A_c26480 (RfaG) [BAQ48160.1]; Maq22A_1p31495 (RfaG) [BAQ48632.1]; Maq22A_c22275 (RfaG) [BAQ47439.1]; Maq22A_1p31490 [BAQ48631.1]; Maq22A_c23945 (RfaG) [BAQ47728.1]; Maq22A_c20665 [BAQ47172.1]; Maq22A_1p38085 [BAQ49785.1]; Maq22A_c15225 [BAQ46206.1]; Maq22A_1p32690 (RfaG) [BAQ48845.1]; Maq22A_1p30440 (FolE) [BAQ48444.1]; Maq22A_c20270 (RfaG) [BAQ47100.1]
GT4+GT4 (2): Maq22A_2p42140 [BAQ50173.1]; Maq22A_c15480 (RfaG) [BAQ46252.1]
GT5 (1): Maq22A_1p37220 (GlgA) [BAQ49630.1]
GT19 (1): Maq22A_c20400 (LpxB) [BAQ47124.1]
GT20 (1): Maq22A_c19415 (OtsA) [BAQ46949.1]
GT21 (2): Maq22A_c16025 [BAQ46344.1]; Maq22A_c00115 [BAQ43541.1]
GT26 (2): Maq22A_1p38130 (WecG) [BAQ49791.1]; Maq22A_c15270 (WecG) [BAQ46213.1]
GT28 (1): Maq22A_c12405 (MurG) [BAQ45725.1]
GT30 (1): Maq22A_c25765 (KdtA) [BAQ48029.1]
GT35 (1): Maq22A_1p37230 (GlgP) [BAQ49632.1]
GT51 (7): Maq22A_c12295 (PbpC) [BAQ45705.1]; Maq22A_c10845 (MrcB) [BAQ45440.1]; Maq22A_c04345 (MrcB) [BAQ44292.1]; Maq22A_c14945 (MrcA) [BAQ46162.1]; Maq22A_c10750 (MrcB) [BAQ45422.1]; Maq22A_c20985 (MrcB) [BAQ47232.1]; Maq22A_1p32735 (MrcA) [BAQ48852.1]
GT60 (1): Maq22A_1p33045 [BAQ48907.1]
GT107+GT107 (1): Maq22A_c25190 (KpsC) [BAQ47938.1]
GT119 (1): Maq22A_c12400 (FtsW) [BAQ45724.1]
GTnc (2): Maq22A_1p31485 [BAQ48630.1]; Maq22A_c20995 (WcaA) [BAQ47234.1]
CE4 (2): Maq22A_2p41670 (Cda1) [BAQ50098.1]; Maq22A_c26485 (Cda1) [BAQ48161.1]
CE11 (1): Maq22A_c12445 (LpxC) [BAQ45732.1]
CBM48+GH13 (4): Maq22A_1p31215 (PulA) (fragment) [BAQ48584.1]; Maq22A_c04010 (GlgB) [BAQ44230.1]; Maq22A_c03985 (GlgB) [BAQ44226.1]; Maq22A_c12130 (PulA) [BAQ45674.1]
CBM50 (4): Maq22A_1p32925 (XkdP) [BAQ48887.1]; Maq22A_c09380 (NlpD) [BAQ45170.1]; Maq22A_1p37635 (XkdP) [BAQ49705.1]; Maq22A_c22140 [BAQ47415.1]

Together, these records describe Methylobacterium aquaticum MA-22A.